Organism: Gemmiger formicilis. Proteins placed by automatic annotation (unreviewed entries).

Sub-pathway: cob(II)yrinate a,c-diamide from sirohydrochlorin (anaerobic route)
Step 6 of 10: cobalt-precorrin-5B (C(1))-methyltransferase (EC 2.1.1.195). Genes: cbiD (SAMN02745178_01784, A0A1T4XFR6)
  Co-precorrin-5B + S-adenosyl-L-methionine = Co-precorrin-6A + S-adenosyl-L-homocysteine [RHEA:26285]

Sub-pathway: adenosylcobalamin from cob(II)yrinate a,c-diamide
Step 5 of 7: adenosylcobinamide-phosphate guanylyltransferase (EC 2.7.7.62); adenosylcobinamide kinase (EC 2.7.1.156). Genes: SAMN02745178_01792 (A0A1T4XEJ9)
  adenosylcob(III)inamide phosphate + GTP + H(+) = adenosylcob(III)inamide-GDP + diphosphate [RHEA:22712]
  adenosylcob(III)inamide + ATP = adenosylcob(III)inamide phosphate + ADP + H(+) [RHEA:15769]
  adenosylcob(III)inamide + GTP = adenosylcob(III)inamide phosphate + GDP + H(+) [RHEA:15765]
Step 7 of 7: adenosylcobinamide-GDP ribazoletransferase (EC 2.7.8.26). Genes: cobS (SAMN02745178_01793, A0A1T4XF01)
  alpha-ribazole 5'-phosphate + adenosylcob(III)inamide-GDP = adenosylcob(III)alamin 5'-phosphate + GMP + H(+) [RHEA:23560]
  alpha-ribazole + adenosylcob(III)inamide-GDP = adenosylcob(III)alamin + GMP + H(+) [RHEA:16049]

Not placed at a step:
Member: threonine-phosphate decarboxylase (EC 4.1.1.81). Genes: SAMN02745178_01797 (A0A1T4XEH4)
  O-phospho-L-threonine + H(+) = (R)-1-aminopropan-2-yl phosphate + CO2 [RHEA:11492]
Other members. Genes: SAMN02745178_01788 (A0A1T4XEG4), SAMN02745178_01794 (A0A1T4XEK3), cobD (SAMN02745178_01796, A0A1T4XEK8), SAMN02745178_01787 (A0A1T4XEV1), SAMN02745178_01789 (A0A1T4XFH2), cobQ (SAMN02745178_01798, A0A1T4XFK0), SAMN02745178_01799 (A0A1T4XFM6)

Pathway: adenosylcobalamin biosynthesis (cofactor biosynthesis) in Gemmiger formicilis.
